Organism: Candidatus Kinetoplastidibacterium galati TCC219. Proteins placed by automatic annotation (unreviewed entries).

Sub-pathway: N(2)-acetyl-L-ornithine from L-glutamate
Step 1 of 4: amino-acid N-acetyltransferase (EC 2.3.1.1). Genes: argA (ST1E_0469, M1LXW0)
  L-glutamate + acetyl-CoA = N-acetyl-L-glutamate + CoA + H(+) [RHEA:24292]
Step 1 of 4: amino-acid N-acetyltransferase (EC 2.3.1.1); glutamate N-acetyltransferase (EC 2.3.1.35). Genes: argJ (ST1E_0312, M1L896)
  L-glutamate + acetyl-CoA = N-acetyl-L-glutamate + CoA + H(+) [RHEA:24292]
  N(2)-acetyl-L-ornithine + L-glutamate = N-acetyl-L-glutamate + L-ornithine [RHEA:15349]
Step 2 of 4: acetylglutamate kinase (EC 2.7.2.8). Genes: argB (ST1E_0099, M1LA13)
  N-acetyl-L-glutamate + ATP = N-acetyl-L-glutamyl 5-phosphate + ADP [RHEA:14629]
Step 3 of 4: N-acetyl-gamma-glutamyl-phosphate reductase (EC 1.2.1.38). Genes: argC (ST1E_0034, M1MBX1)
  N-acetyl-L-glutamate 5-semialdehyde + phosphate + NADP(+) = N-acetyl-L-glutamyl 5-phosphate + NADPH + H(+) [RHEA:21588]

Sub-pathway: carbamoyl phosphate from bicarbonate
Step 1 of 1: carbamoyl-phosphate synthase (glutamine-hydrolyzing) (EC 6.3.5.5). Genes: carA (ST1E_0409, M1LTJ9)
  hydrogencarbonate + L-glutamine + 2 ATP + H2O = carbamoyl phosphate + L-glutamate + 2 ADP + phosphate + 2 H(+) [RHEA:18633]
  L-glutamine + H2O = L-glutamate + NH4(+) [RHEA:15889]
Step 1 of 1: carbamoyl-phosphate synthase (glutamine-hydrolyzing) (EC 6.3.5.5); carbamoyl-phosphate synthase (ammonia) (EC 6.3.4.16). Genes: carB (ST1E_0411, M1L8F5)
  hydrogencarbonate + L-glutamine + 2 ATP + H2O = carbamoyl phosphate + L-glutamate + 2 ADP + phosphate + 2 H(+) [RHEA:18633]
  hydrogencarbonate + NH4(+) + 2 ATP = carbamoyl phosphate + 2 ADP + phosphate + 2 H(+) [RHEA:18029]

Sub-pathway: L-arginine from L-ornithine and carbamoyl phosphate
Step 1 of 3: ornithine carbamoyltransferase (EC 2.1.3.3). Genes: ST1E_0676 (M1MAZ8)
  carbamoyl phosphate + L-ornithine = L-citrulline + phosphate + H(+) [RHEA:19513]

Pathway: L-arginine biosynthesis (amino-acid biosynthesis) in Candidatus Kinetoplastidibacterium galati TCC219.
